Organism: Peteryoungia ipomoeae. Proteins placed by automatic annotation (unreviewed entries).

Sub-pathway: menaquinol from 1,4-dihydroxy-2-naphthoate
Step 2 of 2: demethylmenaquinone methyltransferase (EC 2.1.1.163); 2-methoxy-6-polyprenyl-1,4-benzoquinol methylase (EC 2.1.1.201). Genes: ubiE (FAA97_08235, A0A4S8P1Z8)
  a 2-demethylmenaquinol + S-adenosyl-L-methionine = a menaquinol + S-adenosyl-L-homocysteine + H(+) [RHEA:42640]
  a 2-methoxy-6-(all-trans-polyprenyl)benzene-1,4-diol + S-adenosyl-L-methionine = a 5-methoxy-2-methyl-3-(all-trans-polyprenyl)benzene-1,4-diol + S-adenosyl-L-homocysteine + H(+) [RHEA:28286]

Pathway: menaquinone biosynthesis (quinol/quinone metabolism) in Peteryoungia ipomoeae.
